Organism: Helianthus annuus
Source: MapMan bin assignment (PLAZA 5.0)

Biosynthesis (214):
HanXRQChr01g0002631, HanXRQChr01g0004201, HanXRQChr01g0004661, HanXRQChr01g0006881, HanXRQChr01g0010261, HanXRQChr01g0018181, HanXRQChr01g0023041, HanXRQChr02g0031501, HanXRQChr02g0031991, HanXRQChr02g0032821, HanXRQChr02g0034691, HanXRQChr02g0042291, HanXRQChr02g0045661, HanXRQChr02g0050301, HanXRQChr02g0051121, HanXRQChr02g0054941, HanXRQChr02g0059101, HanXRQChr02g0059571, HanXRQChr03g0062951, HanXRQChr03g0063591, HanXRQChr03g0065191, HanXRQChr03g0069331, HanXRQChr03g0070171, HanXRQChr03g0076521, HanXRQChr03g0077501,
HanXRQChr03g0077731, HanXRQChr03g0079471, HanXRQChr03g0088791, HanXRQChr03g0090071, HanXRQChr04g0094161, HanXRQChr04g0109261, HanXRQChr04g0112571, HanXRQChr04g0117811, HanXRQChr04g0122731, HanXRQChr04g0125701, HanXRQChr04g0127831, HanXRQChr05g0132711, HanXRQChr05g0133541, HanXRQChr05g0135841, HanXRQChr05g0136241, HanXRQChr05g0145671, HanXRQChr05g0145701, HanXRQChr05g0146191, HanXRQChr05g0149611, HanXRQChr05g0152041, HanXRQChr05g0154251, HanXRQChr05g0155091, HanXRQChr05g0159361, HanXRQChr05g0159411, HanXRQChr05g0163011,
HanXRQChr06g0166781, HanXRQChr06g0171081, HanXRQChr06g0171391, HanXRQChr06g0176921, HanXRQChr06g0177501, HanXRQChr06g0178401, HanXRQChr06g0181061, HanXRQChr06g0181221, HanXRQChr06g0184941, HanXRQChr07g0187481, HanXRQChr07g0189951, HanXRQChr07g0190181, HanXRQChr07g0190981, HanXRQChr07g0194661, HanXRQChr07g0197131, HanXRQChr07g0197751, HanXRQChr07g0198021, HanXRQChr07g0199531, HanXRQChr07g0201181, HanXRQChr07g0201741, HanXRQChr08g0208081, HanXRQChr08g0208591, HanXRQChr08g0213361, HanXRQChr08g0217971, HanXRQChr08g0218111,
HanXRQChr08g0220351, HanXRQChr08g0221191, HanXRQChr08g0222151, HanXRQChr08g0222401, HanXRQChr08g0224861, HanXRQChr08g0226391, HanXRQChr08g0226411, HanXRQChr08g0229301, HanXRQChr08g0229331, HanXRQChr08g0229521, HanXRQChr08g0233501, HanXRQChr08g0233821, HanXRQChr08g0237131, HanXRQChr09g0248441, HanXRQChr09g0249701, HanXRQChr09g0251391, HanXRQChr09g0251621, HanXRQChr09g0253801, HanXRQChr09g0254741, HanXRQChr09g0254931, HanXRQChr09g0260211, HanXRQChr09g0262661, HanXRQChr09g0264081, HanXRQChr09g0265721, HanXRQChr09g0266491,
HanXRQChr09g0267401, HanXRQChr09g0269231, HanXRQChr09g0269591, HanXRQChr09g0270181, HanXRQChr09g0270221, HanXRQChr09g0273191, HanXRQChr09g0276371, HanXRQChr09g0277251, HanXRQChr10g0278011, HanXRQChr10g0278111, HanXRQChr10g0278251, HanXRQChr10g0282261, HanXRQChr10g0285061, HanXRQChr10g0286871, HanXRQChr10g0294381, HanXRQChr10g0294391, HanXRQChr10g0294891, HanXRQChr10g0296961, HanXRQChr10g0298111, HanXRQChr10g0301601, HanXRQChr10g0303441, HanXRQChr10g0306821, HanXRQChr10g0309651, HanXRQChr10g0312021, HanXRQChr10g0318401,
HanXRQChr11g0324721, HanXRQChr11g0325161, HanXRQChr11g0327821, HanXRQChr11g0328541, HanXRQChr11g0329411, HanXRQChr11g0330611, HanXRQChr11g0333431, HanXRQChr11g0345771, HanXRQChr11g0346651, HanXRQChr11g0346691, HanXRQChr12g0353981, HanXRQChr12g0354541, HanXRQChr12g0354721, HanXRQChr12g0359681, HanXRQChr12g0360111, HanXRQChr12g0364161, HanXRQChr12g0364941, HanXRQChr12g0366151, HanXRQChr12g0366241, HanXRQChr12g0370561, HanXRQChr12g0381201, HanXRQChr13g0390511, HanXRQChr13g0390911, HanXRQChr13g0392431, HanXRQChr13g0396971,
HanXRQChr13g0398861, HanXRQChr13g0402421, HanXRQChr13g0405831, HanXRQChr13g0410851, HanXRQChr13g0410871, HanXRQChr13g0416901, HanXRQChr13g0417841, HanXRQChr13g0424561, HanXRQChr14g0426981, HanXRQChr14g0427971, HanXRQChr14g0428861, HanXRQChr14g0430881, HanXRQChr14g0431241, HanXRQChr14g0432251, HanXRQChr14g0432951, HanXRQChr14g0434761, HanXRQChr14g0434771, HanXRQChr14g0435331, HanXRQChr14g0435341, HanXRQChr14g0436381, HanXRQChr14g0442381, HanXRQChr14g0443271, HanXRQChr14g0445291, HanXRQChr14g0448631, HanXRQChr14g0451291,
HanXRQChr14g0452001, HanXRQChr14g0453101, HanXRQChr14g0453741, HanXRQChr14g0453791, HanXRQChr14g0454131, HanXRQChr14g0458801, HanXRQChr15g0468781, HanXRQChr15g0469711, HanXRQChr15g0469831, HanXRQChr15g0477681, HanXRQChr15g0481951, HanXRQChr15g0484161, HanXRQChr15g0484861, HanXRQChr15g0485781, HanXRQChr15g0488421, HanXRQChr15g0493841, HanXRQChr15g0496661, HanXRQChr15g0496681, HanXRQChr16g0507191, HanXRQChr16g0510111, HanXRQChr16g0510241, HanXRQChr16g0511981, HanXRQChr16g0513741, HanXRQChr16g0513771, HanXRQChr16g0514411,
HanXRQChr16g0515121, HanXRQChr16g0517911, HanXRQChr16g0518351, HanXRQChr16g0520001, HanXRQChr16g0526211, HanXRQChr16g0528561, HanXRQChr16g0529241, HanXRQChr17g0534241, HanXRQChr17g0541211, HanXRQChr17g0550991, HanXRQChr17g0555841, HanXRQChr17g0557491, HanXRQChr17g0557501, HanXRQChr17g0565361

Degradation (109):
HanXRQChr01g0006381, HanXRQChr01g0008581, HanXRQChr01g0013711, HanXRQChr01g0018981, HanXRQChr01g0019001, HanXRQChr01g0022801, HanXRQChr01g0023481, HanXRQChr01g0028181, HanXRQChr01g0029481, HanXRQChr01g0030951, HanXRQChr02g0045291, HanXRQChr02g0050171, HanXRQChr02g0052141, HanXRQChr02g0052711, HanXRQChr03g0060011, HanXRQChr03g0066771, HanXRQChr03g0069041, HanXRQChr03g0070991, HanXRQChr03g0089881, HanXRQChr03g0093321, HanXRQChr04g0118371, HanXRQChr04g0123651, HanXRQChr05g0134481, HanXRQChr05g0140511, HanXRQChr05g0160481,
HanXRQChr05g0160501, HanXRQChr06g0166781, HanXRQChr06g0168401, HanXRQChr06g0168441, HanXRQChr06g0168451, HanXRQChr06g0168481, HanXRQChr07g0190391, HanXRQChr07g0190661, HanXRQChr07g0190721, HanXRQChr07g0190981, HanXRQChr07g0194851, HanXRQChr07g0197391, HanXRQChr07g0197401, HanXRQChr08g0209171, HanXRQChr08g0214751, HanXRQChr08g0226391, HanXRQChr08g0226411, HanXRQChr08g0230021, HanXRQChr08g0232391, HanXRQChr08g0234071, HanXRQChr09g0239601, HanXRQChr09g0251531, HanXRQChr09g0259921, HanXRQChr09g0263361, HanXRQChr09g0271081,
HanXRQChr10g0284101, HanXRQChr10g0285771, HanXRQChr10g0297721, HanXRQChr10g0302531, HanXRQChr10g0305671, HanXRQChr10g0308631, HanXRQChr10g0312421, HanXRQChr10g0312481, HanXRQChr10g0319951, HanXRQChr11g0331361, HanXRQChr11g0335601, HanXRQChr11g0335841, HanXRQChr11g0335851, HanXRQChr11g0335861, HanXRQChr11g0350771, HanXRQChr11g0353961, HanXRQChr12g0358321, HanXRQChr12g0360421, HanXRQChr12g0369481, HanXRQChr12g0380861, HanXRQChr12g0381511, HanXRQChr12g0384171, HanXRQChr12g0385371, HanXRQChr13g0389261, HanXRQChr13g0389921,
HanXRQChr13g0390511, HanXRQChr13g0390911, HanXRQChr13g0397531, HanXRQChr13g0400241, HanXRQChr13g0410011, HanXRQChr13g0419361, HanXRQChr13g0419821, HanXRQChr13g0422801, HanXRQChr14g0432311, HanXRQChr14g0437161, HanXRQChr14g0439411, HanXRQChr14g0445481, HanXRQChr14g0445491, HanXRQChr14g0446441, HanXRQChr14g0448061, HanXRQChr14g0453001, HanXRQChr14g0455221, HanXRQChr15g0497541, HanXRQChr15g0497551, HanXRQChr16g0500731, HanXRQChr16g0519941, HanXRQChr16g0519961, HanXRQChr16g0527561, HanXRQChr16g0527571, HanXRQChr16g0527581,
HanXRQChr17g0534241, HanXRQChr17g0535051, HanXRQChr17g0535061, HanXRQChr17g0535071, HanXRQChr17g0536081, HanXRQChr17g0541721, HanXRQChr17g0554521, HanXRQChr17g0554571, HanXRQChr17g0555781

Racemization (6):
HanXRQChr01g0002281, HanXRQChr01g0002291, HanXRQChr02g0046401, HanXRQChr05g0155811, HanXRQChr06g0165801, HanXRQChr15g0469471

MapMan bin: Amino acid metabolism
Identifier: 4
Child terms with annotated genes: Amino acid metabolism > biosynthesis (214); Amino acid metabolism > degradation (109); Amino acid metabolism > amino acid racemization (6)
